Lipid metabolism > glycerolipid biosynthesis > phosphatidylcholine > choline homeostasis
Lolium perenne, MapMan bin assignment (PLAZA 5.0)

Identifier: 5.2.5.5
Parent bin: Lipid metabolism > glycerolipid biosynthesis > phosphatidylcholine
Child terms with annotated genes: Lipid metabolism > glycerolipid biosynthesis > phosphatidylcholine > choline homeostasis > phosphocholine phosphatase (4); Lipid metabolism > glycerolipid biosynthesis > phosphatidylcholine > choline homeostasis > choline kinase (4)

Lipid metabolism > glycerolipid biosynthesis > phosphatidylcholine > choline homeostasis > phosphocholine phosphatase (4):
V3.Lp_chr3_0G15856, V3.Lp_chr3_0G16332, V3.Lp_chr3_0G16340, V3.Lp_chr6_0G7188

Lipid metabolism > glycerolipid biosynthesis > phosphatidylcholine > choline homeostasis > choline kinase (4):
V3.Lp_chr1_0G15698, V3.Lp_chr1_0G17140, V3.Lp_chr3_0G16234, V3.Lp_chr7_0.1G500
